# Protein processing in endoplasmic reticulum - Solitalea canadensis
KEGG pathway scn04141
Organism: Solitalea canadensis (Prokaryotes > Bacteria > Bacteroidota > Solitalea)
Genes are placed on KEGG's reference pathway by orthology. The organism may not use every step.
Class: Genetic Information Processing > Folding, sorting and degradation

Genes:
* Solca_3917: molecular chaperone of HSP90 family [K04079]
* Solca_1754: molecular chaperone (small heat shock protein) [K13993]
